Organism: Zea mays
Source: MapMan bin assignment (PLAZA 5.0)

SYP1-group component (12):
- Zm00001eb213360
- Zm00001eb213350
- LOC103638675 (syntaxin-124)
- LOC103654811 (syntaxin-124)
- LOC103629800 (syntaxin-124)
- LOC100283000 (syntaxin 132)
- LOC100285646 (syntaxin 132)
- LOC100384255 (Syntaxin-132)
- SYP123
- LOC103625904 (syntaxin-related protein KNOLLE)
- LOC100283626 (syntaxin-related protein KNOLLE)
- LOC103633246 (putative syntaxin-131)

SYP2-group component (6):
- LOC100191223 (Syntaxin 23)
- LOC100194315 (uncharacterized LOC100194315)
- LOC100383665 (uncharacterized LOC100383665)
- LOC103651733 (syntaxin-22-like)
- Zm00001eb018170
- Zm00001eb372620

SYP3-group component (2):
LOC100192511 LOC100283387

SYP4-group component (2):
LOC100192536, LOC100191311

SYP8-group component (2):
LOC100280225 LOC100193453

MapMan bin: Vesicle trafficking > post-Golgi trafficking > target membrane fusion > membrane fusion complexes > Qa-type SNARE components
Identifier: 22.3.5.1.1
Parent bin: Vesicle trafficking > post-Golgi trafficking > target membrane fusion > membrane fusion complexes
Child terms with annotated genes: Vesicle trafficking > post-Golgi trafficking > target membrane fusion > membrane fusion complexes > Qa-type SNARE components > SYP1-group component (12); Vesicle trafficking > post-Golgi trafficking > target membrane fusion > membrane fusion complexes > Qa-type SNARE components > SYP2-group component (6); Vesicle trafficking > post-Golgi trafficking > target membrane fusion > membrane fusion complexes > Qa-type SNARE components > SYP3-group component (2); Vesicle trafficking > post-Golgi trafficking > target membrane fusion > membrane fusion complexes > Qa-type SNARE components > SYP4-group component (2); Vesicle trafficking > post-Golgi trafficking > target membrane fusion > membrane fusion complexes > Qa-type SNARE components > SYP8-group component (2)
